MapMan bin: Protein biosynthesis > ribosome biogenesis > small ribosomal subunit (SSU) > SSU processome > pre-40S ribosomal subunit nuclear assembly > UtpB module > assembly factor (UTP12)
Species: Hordeum vulgare
Database: MapMan bin assignment (PLAZA 5.0)
Identifier: 17.1.3.2.1.3.3
Parent bin: Protein biosynthesis > ribosome biogenesis > small ribosomal subunit (SSU) > SSU processome > pre-40S ribosomal subunit nuclear assembly > UtpB module

Genes assigned to this bin (1):
- Horvu_MOREX_4H01G494600
